One subsystem of EMBL GEMs Marichromatium purpuratum 984, a genome-scale metabolic model of Marichromatium purpuratum 984: 44 reactions and 49 genes.
The model file names no subsystems; reactions are grouped by the subsystem or pathway that their identifiers have in BiGG, VMH, KEGG or MetaCyc, so a group may be only a fragment of its pathway.

1. Arabinose-5-phosphate isomerase, EC 5.3.1.13
   D-Ribulose 5-phosphate <-> D-Arabinose 5-phosphate  (cytosol)
   Genes: WP_025275059.1

2. N-acetylmuramate 6-phosphate hydrolase, EC 4.2.1.126
   N-acetylmuramate 6-phosphate + H2O -> N-Acetyl-D-glucosamine 6-phosphate + D-Lactate  (cytosol)

3. Alcohol dehydrogenase (glycerol), EC 1.1.1.72
   D-Glyceraldehyde + H+ + NADH <-> Glycerol + NAD+  (cytosol)
   Genes: WP_005222751.1

4. Aldehyde dehydrogenase (acetaldehyde, NAD), EC 1.2.1.5
   Acetaldehyde + H2O + NAD+ -> Acetate + 2 H+ + NADH  (cytosol)
   Genes: WP_005221344.1

5. Aldehyde dehydrogenase (acetaldehyde, NADP), EC 1.2.1.5
   Acetaldehyde + H2O + NADP+ -> Acetate + 2 H+ + NADPH  (cytosol)
   Genes: WP_005221344.1

6. Allantoate amidohydrolase, EC 3.5.3.9
   Allantoate + 2 H+ + 2 H2O -> CO2 + 2 Ammonium + (-)-Ureidoglycolate  (cytosol)

7. L-fucose isomerase, EC 5.3.1.3
   D Arabinose <-> D-Ribulose  (cytosol)
   Genes: WP_005224018.1

8. 3,5-cyclic-nucleotide phosphodiesterase
   H2O + Cyclic diguanosine monophosphate -> H+ + 5-Phosphoguanylyl(3->5)guanosine  (cytosol)
   Genes: WP_005220264.1 or WP_005221678.1 or WP_005222188.1 or WP_005222512.1 or WP_005222875.1 or WP_005223376.1 or WP_005224409.1 or WP_005224415.1 or WP_005224560.1 or WP_084015148.1

9. D(-)-tartrate dehydratase, EC 4.2.1.81
   D-tartrate -> H2O + Oxaloacetate  (cytosol)
   Genes: WP_005221666.1

10. 2-methylcitrate synthase, EC 2.3.3.5
   H2O + Oxaloacetate + Propanoyl-CoA -> 2-Methylcitrate + CoA + H+  (cytosol)
   Genes: WP_005221742.1

11. 2-methylcitrate dehydratase, EC 4.2.1.79
   2-Methylcitrate -> Cis-2-Methylaconitate + H2O  (cytosol)
   Genes: WP_005221746.1

12. 2-methylisocitrate dehydratase, EC 4.2.1.99
   Cis-2-Methylaconitate + H2O <-> Methylisocitrate  (cytosol)
   Genes: WP_005223615.1

13. Methylisocitrate lyase, EC 4.1.3.30
   Methylisocitrate <-> Pyruvate + Succinate  (cytosol)
   Genes: WP_005221740.1

14. Fructose-1-phosphate kinase, EC 2.7.1.56
   ATP + D-Fructose 1-phosphate -> ADP + D-Fructose 1,6-bisphosphate + H+  (cytosol)

15. Glycerol-3-phosphate dehydrogenase (NADP), EC 1.1.1.94
   Glycerol 3-phosphate + NADP+ <-> Dihydroxyacetone phosphate + H+ + NADPH  (cytosol)
   Genes: WP_005224928.1

16. Alkaline phosphatase, EC 3.1.3.2
   Dihydroxyacetone phosphate + H2O -> Dihydroxyacetone + Phosphate  (cytosol)
   Genes: WP_005224437.1

17. Hydroxypyruvate reductase (NADH), EC 1.1.1.81
   H+ + Hydroxypyruvate + NADH -> (R)-Glycerate + NAD+  (cytosol)
   Genes: WP_005220756.1

18. Tartronate semialdehyde reductase, EC 1.1.1.60
   2-Hydroxy-3-oxopropanoate + H+ + NADH <-> (R)-Glycerate + NAD+  (cytosol)
   Genes: WP_005221180.1

19. Lacaldehyde reductase (S-propane-1,2-diol forming), EC 1.1.1.77
   H+ + L-Lactaldehyde + NADH <-> (S)-Propane-1,2-diol + NAD+  (cytosol)
   Genes: WP_005221522.1

20. Propanediol dehydratase, EC 4.2.1.28
   (S)-Propane-1,2-diol -> H2O + Propanal  (cytosol)

21. Aldehyde dehydrogenase (propanal, NADP)
   H2O + NADP+ + Propanal -> 2 H+ + NADPH + Propionate (n-C3:0)  (cytosol)
   Genes: WP_005221344.1

22. Acetate-CoA ligase (ADP-forming), EC 6.2.1.13
   ATP + CoA + Propionate (n-C3:0) -> ADP + Phosphate + Propanoyl-CoA  (cytosol)
   Genes: WP_005224059.1

23. Phosphate acetyltransferase, EC 2.3.1.8
   Phosphate + Propanoyl-CoA -> CoA + Propanoyl phosphate  (cytosol)
   Genes: WP_005224452.1

24. Propionate kinase, EC 2.7.2.15
   ADP + Propanoyl phosphate <-> ATP + Propionate (n-C3:0)  (cytosol)
   Genes: WP_005224451.1

25. Phenylacetate-CoA ligase, EC 6.2.1.30
   ATP + CoA + Phenylacetic acid -> AMP + Phenylacetyl-CoA + Diphosphate  (cytosol)
   Genes: WP_005221248.1 or WP_005221250.1 or WP_005221646.1 or WP_005221648.1

26. Phosphoglycolate phosphatase, EC 3.1.3.18
   2-Phosphoglycolate + H2O -> Glycolate + Phosphate  (cytosol)
   Genes: WP_005221289.1 or WP_005224025.1 or WP_005224206.1 or WP_005224403.1 or WP_005224503.1

27. Glycolate oxidase
   Glycolate + Ubiquinone-8 -> Glyoxylate + Ubiquinol-8  (cytosol)
   Genes: (WP_005221176.1 and WP_005222746.1) or (WP_005221176.1 and WP_005221178.1 and WP_005222746.1)

28. Glycolate oxidase
   Glycolate + Menaquinone 8 -> Glyoxylate + Menaquinol 8  (cytosol)
   Genes: (WP_005221176.1 and WP_005222746.1) or (WP_005221176.1 and WP_005221178.1 and WP_005222746.1)

29. Glycolate oxidase
   2-Demethylmenaquinone 8 + Glycolate -> 2-Demethylmenaquinol 8 + Glyoxylate  (cytosol)
   Genes: (WP_005221176.1 and WP_005222746.1) or (WP_005221176.1 and WP_005221178.1 and WP_005222746.1)

30. Phosphoglucomutase, EC 5.4.2.5
   D-Glucose 1-phosphate <-> D-Glucose 6-phosphate  (cytosol)
   Genes: WP_005223608.1 or WP_005224025.1

31. Phosphomannomutase, EC 5.4.2.8
   D-Mannose 1-phosphate <-> D-Mannose 6-phosphate  (cytosol)
   Genes: WP_005224495.1

32. Mannose 6-phosphate phosphatase
   H2O + D-Mannose 6-phosphate -> D-Mannose + Phosphate  (cytosol)
   Genes: WP_005224815.1

33. Hexokinase (D-mannose:ATP), EC 2.7.1.7
   ATP + D-Mannose -> ADP + H+ + D-Mannose 6-phosphate  (cytosol)

34. Phosphopentomutase, EC 5.4.2, 5.4.2.2, 5.4.2.7
   Alpha-D-Ribose 1-phosphate <-> Alpha-D-Ribose 5-phosphate  (cytosol)
   Genes: WP_005224711.1

35. Sucrose hydrolyzing enzyme, EC 3.2.1.48
   H2O + Sucrose -> D-Fructose + D-Glucose  (cytosol)

36. Hexokinase (D-fructose:ATP), EC 2.7.1.4
   ATP + D-Fructose -> ADP + D-Fructose 6-phosphate + H+  (cytosol)
   Genes: WP_005224986.1

37. UDPglucose 4-epimerase, EC 5.1.3.2
   UDPglucose <-> UDPgalactose  (cytosol)
   Genes: WP_005222539.1 or WP_005222738.1 or WP_025275237.1

38. Amylomaltase (maltotriose), EC 2.4.1.25
   Maltose + Maltotriose -> D-Glucose + Maltotetraose  (cytosol)
   Genes: WP_005223749.1

39. Amylomaltase (maltotetraose), EC 2.4.1.25
   Maltose + Maltotetraose -> D-Glucose + Maltopentaose  (cytosol)
   Genes: WP_005223749.1

40. Amylomaltase (maltopentaose), EC 2.4.1.25
   Maltose + Maltopentaose -> D-Glucose + Maltohexaose  (cytosol)
   Genes: WP_005223749.1

41. Amylomaltase (maltohexaose), EC 2.4.1.25
   Maltose + Maltohexaose -> D-Glucose + Maltoheptaose  (cytosol)
   Genes: WP_005223749.1

42. Maltooligosyltrehalose synthase (maltopentaose)
   Maltopentaose -> Maltotriosyltrehalose  (cytosol)

43. Maltooligosyltrehalose trehalohydrolase (maltotriosyltrehalose)
   H2O + Maltotriosyltrehalose -> Maltotriose + Trehalose  (cytosol)

44. Maltose trehalose isomerase, EC 5.4.99.16
   Trehalose <-> Maltose  (cytosol)
   Genes: WP_005224987.1

Subsystem: Alternate Carbon Metabolism